Gut microbiome atlas model msp_0641: Pentose phosphate pathway
Organism: unclassified Ruminococcaceae (metagenomic species pangenome msp_0641)
10 reactions.
The model file names no subsystems; reactions are grouped by the subsystem or pathway that their identifiers have in BiGG, VMH, KEGG or MetaCyc, so a group may be only a fragment of its pathway.

1. ATP:D-ribose 5-phosphotransferase (rxn00772), EC 2.7.1.15
   ATP + D-Ribose → ADP + ribose-5-phosphate  (cytosol)

2. ATP:D-ribose-5-phosphate pyrophosphotransferase (rxn00770), EC 2.7.6.1
   ATP + ribose-5-phosphate → AMP + PRPP  (cytosol)

3. D-Ribose-5-phosphate ketol-isomerase (rxn00777), EC 5.3.1.6
   ribose-5-phosphate ⇌ D-Ribulose5-phosphate  (cytosol)

4. D-Ribulose-5-phosphate 3-epimerase (rxn01116), EC 5.1.3.1
   D-Ribulose5-phosphate ⇌ D-Xylulose5-phosphate  (cytosol)

5. D-Ribose 1,5-phosphomutase (rxn00778), EC 5.4.2.2, 5.4.2.7
   Ribose 1-phosphate ⇌ ribose-5-phosphate  (cytosol)

6. beta-D-Glucose:NAD+ 1-oxoreductase (rxn01108), EC 1.1.1.47
   NAD + beta-D-Glucose ⇌ NADH + H+ + Gluconolactone  (cytosol)

7. beta-D-Glucose:NADP+ 1-oxoreductase (rxn01109), EC 1.1.1.47
   NADP + beta-D-Glucose ⇌ NADPH + H+ + Gluconolactone  (cytosol)

8. ATP:2-dehydro-3-deoxy-D-gluconate 6-phosphotransferase (rxn01123), EC 2.7.1.45
   ATP + 2-keto-3-deoxygluconate → ADP + 2-Keto-3-deoxy-6-phosphogluconate  (cytosol)

9. Sedoheptulose-7-phosphate:D-glyceraldehyde-3-phosphate (rxn01200), EC 2.2.1.1
   Glyceraldehyde3-phosphate + Sedoheptulose7-phosphate → ribose-5-phosphate + D-Xylulose5-phosphate  (cytosol)

10. Deoxyribokinase (rxn01987), EC 2.7.1.15
   ADP + deoxyribose-5-phosphate ⇌ ATP + Thyminose  (cytosol)